MapMan bin: Chromatin organisation > post-translational histone modification > histone acetylation > HD1-type histone deacetylase family > class-II histone deacetylase
Species: Physcomitrium patens
Database: MapMan bin assignment (MapMan store resource 542)
Identifier: 12.3.2.3.2
Parent bin: Chromatin organisation > post-translational histone modification > histone acetylation > HD1-type histone deacetylase family

Genes assigned to this bin (4):
- pp3c13_17860v3.1
- pp3c3_19120v3.1
- pp3c10_16170v3.1
- pp3c21_17500v3.1
